One subsystem of AGORA2 Anaerostipes hadrus ERR1022423, a genome-scale metabolic model of Anaerostipes hadrus ERR1022423, version 2.01: 19 reactions and 18 genes.

1. O-Acetyl-L-homoserine acetate-lyase, EC 2.5.1.49
   O-Acetyl-L-homoserine + Reduced thioredoxin + thiosulfate(2-) ⇌ Acetate + proton + L-homocysteine + Sulfite + Oxidized thioredoxin  (cytosol)
   Genes: ERR1022423.contigs.RAST.CDS.2191 or ERR1022423.contigs.RAST.CDS.2555

2. cysteine synthase (Thiosulfate), EC 2.5.1.47
   O-Acetyl-L-serine + Reduced thioredoxin + thiosulfate(2-) ⇌ Acetate + L-cysteine + proton + Sulfite + Oxidized thioredoxin  (cytosol)
   Genes: ERR1022423.contigs.RAST.CDS.423 or ERR1022423.contigs.RAST.CDS.403

3. Cysteine Desulfhydrase, EC 4.4.1.1
   L-cysteine + Water → Hydrogen sulfide + Ammonium + Pyruvate  (cytosol)
   Genes: ERR1022423.contigs.RAST.CDS.2651 or ERR1022423.contigs.RAST.CDS.401

4. O-acetylhomoserine (thiol)-lyase, EC 2.5.1.49
   O-Acetyl-L-homoserine + Hydrogen sulfide → Acetate + proton + L-homocysteine  (cytosol)
   Genes: ERR1022423.contigs.RAST.CDS.2555 or ERR1022423.contigs.RAST.CDS.2191

5. homocysteine S-methyltransferase, EC 2.1.1.10
   S-Adenosyl-L-methionine + L-homocysteine → S-Adenosyl-L-homocysteine + proton + L-methionine  (cytosol)
   Genes: ERR1022423.contigs.RAST.CDS.53

6. S-adenosylhomocysteine nucleosidase reversible, EC 3.2.2.9
   S-Adenosyl-L-homocysteine + Water ⇌ Adenine + S-Ribosyl-L-homocysteine  (cytosol)
   Genes: ERR1022423.contigs.RAST.CDS.907 and ERR1022423.contigs.RAST.CDS.907

7. S-ribosylhomocysteine cleavage enzyme, EC 4.4.1.21
   S-Ribosyl-L-homocysteine → 4,5-dihydroxy-2,3-pentanedione + L-homocysteine  (cytosol)
   Genes: ERR1022423.contigs.RAST.CDS.52

8. Homocysteine Methyltransferase, EC 2.1.1.10
   L-homocysteine + S-Methyl-L-methionine → proton + 2 L-methionine  (cytosol)
   Genes: ERR1022423.contigs.RAST.CDS.53

9. Methionine Adenosyltransferase, EC 2.5.1.6
   ATP + Water + L-methionine → S-Adenosyl-L-methionine + hydrogenphosphate + Diphosphate  (cytosol)
   Genes: ERR1022423.contigs.RAST.CDS.1621

10. 5-MethyltetrahydrofolateL-homocysteine S-methyltransferase, EC 2.1.1.13
   5-Methyltetrahydrofolate + L-homocysteine ⇌ proton + L-methionine + 5,6,7,8-Tetrahydrofolate  (cytosol)
   Genes: ERR1022423.contigs.RAST.CDS.758 or ERR1022423.contigs.RAST.CDS.757

11. cysteine synthase, EC 2.5.1.47
   O-Acetyl-L-serine + Hydrogen sulfide → Acetate + L-cysteine + proton  (cytosol)
   Genes: ERR1022423.contigs.RAST.CDS.403 or ERR1022423.contigs.RAST.CDS.423

12. O-Acetyl-L-homoserine succinate-lyase (adding cysteine), EC 2.5.1.48
   O-Acetyl-L-homoserine + L-cysteine → Acetate + L-cystathionine + proton  (cytosol)
   Genes: ERR1022423.contigs.RAST.CDS.400

13. cystathionine b-lyase, EC 4.4.1.8
   L-cystathionine + Water → L-homocysteine + Ammonium + Pyruvate  (cytosol)
   Genes: ERR1022423.contigs.RAST.CDS.401 or ERR1022423.contigs.RAST.CDS.2651

14. O-succinylhomoserine lyase reversible, EC 4.2.99.9
   L-cysteine + O-Succinyl-L-homoserine ⇌ L-cystathionine + proton + Succinate  (cytosol)
   Genes: ERR1022423.contigs.RAST.CDS.400

15. O-succinylhomoserine lyase (H2S), irreversible, EC 4.2.99.9
   Hydrogen sulfide + O-Succinyl-L-homoserine → proton + L-homocysteine + Succinate  (cytosol)
   Genes: ERR1022423.contigs.RAST.CDS.2191 or ERR1022423.contigs.RAST.CDS.2555

16. homoserine O-succinyltransferase, EC 2.3.1.46
   L-homoserine + Succinyl-CoA → Coenzyme A + O-Succinyl-L-homoserine  (cytosol)
   Genes: ERR1022423.contigs.RAST.CDS.1795

17. O-succinylhomoserine lyase (elimination)
   Water + O-Succinyl-L-homoserine → 2-Oxobutanoate + proton + Ammonium + Succinate  (cytosol)
   Genes: ERR1022423.contigs.RAST.CDS.400

18. Serine acetyltransferase (EC 2.3.1.30)
   Acetyl-CoA + L-serine → O-Acetyl-L-serine + Coenzyme A  (cytosol)
   Genes: ERR1022423.contigs.RAST.CDS.1213

19. L-Serine Ammonia-Lyase Ec:4.3.1.17
   L-serine → Ammonium + Pyruvate  (cytosol)
   Genes: (ERR1022423.contigs.RAST.CDS.110 or ERR1022423.contigs.RAST.CDS.1080) and ERR1022423.contigs.RAST.CDS.109

Genes: ERR1022423.contigs.RAST.CDS.907, ERR1022423.contigs.RAST.CDS.2555, ERR1022423.contigs.RAST.CDS.2191, ERR1022423.contigs.RAST.CDS.2651, ERR1022423.contigs.RAST.CDS.401, ERR1022423.contigs.RAST.CDS.403, ERR1022423.contigs.RAST.CDS.423, ERR1022423.contigs.RAST.CDS.53, ERR1022423.contigs.RAST.CDS.1795, ERR1022423.contigs.RAST.CDS.1621, ERR1022423.contigs.RAST.CDS.400, ERR1022423.contigs.RAST.CDS.758, ERR1022423.contigs.RAST.CDS.757, ERR1022423.contigs.RAST.CDS.52, ERR1022423.contigs.RAST.CDS.1213, ERR1022423.contigs.RAST.CDS.110, ERR1022423.contigs.RAST.CDS.1080, ERR1022423.contigs.RAST.CDS.109

Subsystem: Methionine and cysteine metabolism